Organism: Oecophyllibacter saccharovorans Ha5, genome GCF_006542375.1 (Alphaproteobacteria); 8 of 9 orthologous groups of one pathway present.

- SecA, Preprotein translocase subunit SecA (COG0653): E3E11_RS06305 (WP_141451646.1, 909 aa)
- SecB, Preprotein translocase subunit SecB (COG1952): E3E11_RS07410 (WP_141451828.1, 181 aa), E3E11_RS08185 (WP_141451955.1, 183 aa)
- SecE, Preprotein translocase subunit SecE (COG0690): E3E11_RS04645 (WP_141451378.1, 73 aa)
- SecG, Protein translocase subunit SecG (COG1314): E3E11_RS07855 (WP_141451897.1, 109 aa)
- SecY, Preprotein translocase subunit SecY (COG0201): E3E11_RS01725 (WP_141450900.1, 456 aa)
- Srp, Signal recognition particle GTPase Srp/Ffh (COG0541): E3E11_RS01190 (WP_141452031.1, 470 aa)
- FtsY, Signal recognition particle GTPase FtsY (COG0552): E3E11_RS05080 (WP_141451449.1, 307 aa)
- YidC, Membrane protein insertase Oxa1/YidC/SpoIIIJ (COG0706): E3E11_RS07200 (WP_141451794.1, 615 aa)
Not found in this genome: Oxa1 (COG1422)

Pathway or system: Sec pathway.
